MapMan bin: Protein biosynthesis > mRNA quality control > Exon Junction complex (EJC) > core components > component Magoh
Species: Solanum lycopersicum
Database: MapMan bin assignment (PLAZA 5.0)
Identifier: 17.3.1.1.2
Parent bin: Protein biosynthesis > mRNA quality control > Exon Junction complex (EJC) > core components

Genes assigned to this bin (1):
- LOC101268456 (protein mago nashi homolog)
